Organism: Chondrus crispus
Source: MapMan bin assignment (Mercator4 X4, Ensembl Plants 39)

Genes assigned to this bin (1):
- CHC_T00009056001 (phosphoribosylaminoimidazolecarboxamide formyltransferase (AICAR transformylase)-IMP cyclohydrolase (inosinicase) (IMP synthetase) (ATIC))

MapMan bin: Nucleotide metabolism > purines > ribonucleotide (RN) anabolism > bifunctional 5-aminoimidazole-4-carboxamide RN transformylase and IMP cyclohydrolase
Identifier: 6.1.1.9
Parent bin: Nucleotide metabolism > purines > ribonucleotide (RN) anabolism
